AGORA2 Streptococcus salivarius DSM 20560: Arginine and proline metabolism
Organism: Streptococcus salivarius DSM 20560
14 reactions and 10 genes.

- 5-Deoxyadenosine + H2O → 5-deoxyribose + Adenine in the cytosol. 5-deoxyadenosine nuclosidase, no gene assigned.
- N(2)-acetyl-L-ornithine + 2-Oxoglutarate ⇌ 2-acetamido-5-oxopentanoate + L-glutamate in the cytosol. acetylornithine transaminase (EC 2.6.1.11), encoded by BUB10_RS06315. MetaNetX MNXR30610.
- ATP + L-glutamate → ADP + L-Glutamate 5-phosphate in the cytosol. glutamate 5-kinase (EC 2.7.2.11), encoded by BUB10_RS03370. MetaNetX MNXR32778.
- L-Glutamate 5-phosphate + H+ + NADPH ⇌ L-Glutamate 5-semialdehyde + NADP+ + phosphate in the cytosol. Glutamate-5-semialdehyde dehydrogenase, reversible (EC 1.2.1.41), encoded by BUB10_RS03375. MetaNetX MNXR2454.
- N(2)-acetyl-L-ornithine + L-glutamate ⇌ N-acetyl-L-glutamate(2-) + Ornithine in the cytosol. ornithine transacetylase (EC 2.3.1.35), encoded by BUB10_RS06325. MetaNetX MNXR32051.
- N-acetyl-L-glutamate(2-) + ATP → N-acetyl-L-gamma-glutamyl phosphate(3-) + ADP in the cytosol. acetylglutamate kinase (EC 2.7.2.8), encoded by BUB10_RS06320. MetaNetX MNXR382.
- 4-Guanidinobutanamide + H2O → 4-Guanidinobutanoate + Ammonium in the cytosol. amidase (EC 3.5.1.4), encoded by BUB10_RS06340. MetaNetX MNXR81677.
- H2O + 2-Phenylacetamide → Ammonium + phenylacetate in the cytosol. amidase (EC 3.5.1.4), encoded by BUB10_RS06340. MetaNetX MNXR81678.
- Acetamide + H2O → Acetate + Ammonium in the cytosol. amidase (EC 3.5.1.4), encoded by BUB10_RS06340. MetaNetX MNXR81680.
- Acrylamide + H2O → acrylate + Ammonium in the cytosol. amidase (EC 3.5.1.4), encoded by BUB10_RS06340. MetaNetX MNXR81681.
- 2-Oxoglutarate + erythro-4-hydroxy-L-glutamate(1-) → 4-hydroxy-2-oxoglutarate(2-) + L-glutamate in the cytosol. L-Erythro-4-Hydroxyglutamate:2-Oxoglutarate Aminotransferase (EC 2.6.1.1), encoded by BUB10_RS01120 or BUB10_RS04465. MetaNetX MNXR33771.
- 5-Methylthioadenosine + H2O → 5-Methylthio-D-ribose + Adenine in the cytosol. methylthioadenosine nucleosidase (EC 3.2.2.16), encoded by BUB10_RS05860 and BUB10_RS05860. MetaNetX MNXR3638.
- NADP+ + L-proline ⇌ 1-Pyrroline-5-carboxylate + 2 H+ + NADPH in the cytosol. L-ProlineNADP+ 5-oxidoreductase (EC 1.5.1.2), encoded by BUB10_RS07230. MetaNetX MNXR7299.
- NAD+ + L-proline → 1-Pyrroline-5-carboxylate + 2 H+ + NADH in the cytosol. L-ProlineNAD+ 5-Oxidoreductase (EC 1.5.1.2, 1.5.99.8), encoded by BUB10_RS07230. Rhea 14108; KEGG R01248; MetaNetX MNXR102303.